A KEGG organism pathway
Organism: Spirosoma pollinicola (Prokaryotes > Bacteria > Bacteroidota > Spirosoma)
The steps and any description are KEGG's general ones. This genome's genes are matched to them by orthology.

Reaction sequence 1
Step 1: alpha-D-Glucose => alpha-D-Glucose 6-phosphate. ATP + alpha-D-Glucose <=> ADP + alpha-D-Glucose 6-phosphate (R01786, EC 2.7.1.2). Catalysed by glucokinase: CWM47_02745, CWM47_11165, CWM47_15915, CWM47_20170, CWM47_26055.
Step 2: alpha-D-Glucose 6-phosphate <=> D-Glucose 1-phosphate. D-Glucose 1-phosphate <=> alpha-D-Glucose 6-phosphate (R00959, EC 5.4.2.2). Catalysed by phosphoglucomutase: CWM47_18220.
Step 3: D-Glucose 1-phosphate <=> UDP-glucose. UTP + D-Glucose 1-phosphate <=> Diphosphate + UDP-glucose (R00289, EC 2.7.7.9). Catalysed by UTP--glucose-1-phosphate uridylyltransferase: CWM47_12745, galU (CWM47_28685).

Reaction sequence 2
Step 1: D-Fructose 6-phosphate <=> D-Mannose 6-phosphate. D-Mannose 6-phosphate <=> D-Fructose 6-phosphate (R00772, EC 5.3.1.8). Catalysed by mannose-6-phosphate isomerase: CWM47_12965.
Step 2: D-Mannose 6-phosphate <=> D-Mannose 1-phosphate (R01818, EC 5.4.2.8). Catalysed by phosphomannomutase: glmM (CWM47_00875).
Step 3: D-Mannose 1-phosphate <=> GDP-mannose. GTP + D-Mannose 1-phosphate <=> Diphosphate + GDP-mannose (R00885, EC 2.7.7.13). Catalysed by mannose-1-phosphate guanylyltransferase: CWM47_14875.

Reaction sequence 3
Step 1: UDP-glucose => UDP-glucuronate. UDP-glucose + H2O + 2 NAD+ <=> UDP-glucuronate + 2 NADH + 2 H+ (R00286, EC 1.1.1.22). Catalysed by UDPglucose 6-dehydrogenase: CWM47_12215.
Step 2: UDP-glucuronate <=> UDP-D-galacturonate (R01385, EC 5.1.3.6). Catalysed by UDP-glucuronate 4-epimerase: CWM47_22990.

Reaction sequence 4
Step 1: UDP-glucose <=> UDP-alpha-D-galactose (R00291, EC 5.1.3.2). Catalysed by UDP-glucose 4-epimerase: galE (CWM47_16015).
Step 2: UDP-alpha-D-galactose <=> UDP-alpha-D-galactofuranose (R00505, EC 5.4.99.9). Catalysed by UDP-galactopyranose mutase: glf (CWM47_12710); UDP-galactopyranose mutase: CWM47_07630.

Reaction sequence 5 (genes listed for only part of it)
Step 1: D-Fructose 6-phosphate => D-Glucosamine 6-phosphate. L-Glutamine + D-Fructose 6-phosphate <=> L-Glutamate + D-Glucosamine 6-phosphate (R00768, EC 2.6.1.16). Catalysed by glutamine---fructose-6-phosphate transaminase (isomerizing): glmS (CWM47_04980).
Step 2: D-Glucosamine 6-phosphate <=> alpha-D-Glucosamine 1-phosphate. Reaction R02060. No gene is listed for this step.
Step 3: alpha-D-Glucosamine 1-phosphate => N-Acetyl-alpha-D-glucosamine 1-phosphate. Reaction R05332. No gene is listed for this step.
Step 4: N-Acetyl-alpha-D-glucosamine 1-phosphate => UDP-N-acetyl-alpha-D-glucosamine. Reaction R00416. No gene is listed for this step.
Step 5: UDP-N-acetyl-alpha-D-glucosamine => UDP-N-acetyl-3-(1-carboxyvinyl)-D-glucosamine. Phosphoenolpyruvate + UDP-N-acetyl-alpha-D-glucosamine <=> UDP-N-acetyl-3-(1-carboxyvinyl)-D-glucosamine + Orthophosphate (R00660, EC 2.5.1.7). Catalysed by UDP-N-acetylglucosamine 1-carboxyvinyltransferase: murA (CWM47_24365).
Step 6: UDP-N-acetyl-3-(1-carboxyvinyl)-D-glucosamine => UDP-N-acetylmuramate. UDP-N-acetylmuramate + NAD+ <=> UDP-N-acetyl-3-(1-carboxyvinyl)-D-glucosamine + NADH + H+ (R03191, EC 1.3.1.98). Catalysed by UDP-N-acetylmuramate dehydrogenase: CWM47_11170. Alternatively: UDP-N-acetylmuramate + NADP+ <=> UDP-N-acetyl-3-(1-carboxyvinyl)-D-glucosamine + NADPH + H+ (R03192, EC 1.3.1.98). Catalysed by UDP-N-acetylmuramate dehydrogenase: CWM47_11170.

Further reactions
1,6-Anhydro-N-acetyl-beta-muramate => N-Acetylmuramic acid 6-phosphate. ATP + 1,6-Anhydro-N-acetyl-beta-muramate + H2O <=> ADP + N-Acetylmuramic acid 6-phosphate (R12755, EC 2.7.1.170). Catalysed by anhydro-N-acetylmuramic acid kinase: CWM47_15425.
alpha-D-Galactose => alpha-D-Galactose 1-phosphate. ATP + alpha-D-Galactose <=> ADP + alpha-D-Galactose 1-phosphate (R01092, EC 2.7.1.6). Catalysed by galactokinase: CWM47_02060, galK (CWM47_18035).
D-Glucosamine 6-phosphate => D-Fructose 6-phosphate. D-Glucosamine 6-phosphate + H2O <=> D-Fructose 6-phosphate + Ammonia (R00765, EC 3.5.99.6). Catalysed by glucosamine-6-phosphate deaminase: nagB (CWM47_10980), CWM47_13520.
UDP-N-acetyl-alpha-D-glucosamine <=> UDP-N-acetyl-D-mannosamine (R00420, EC 5.1.3.14). Catalysed by UDP-N-acetylglucosamine 2-epimerase (non-hydrolysing): CWM47_29085.
Chitin => N-Acetyl-D-glucosamine. Chitin + H2O <=> N-Acetyl-D-glucosamine + Chitin (R01206, EC 3.2.1.14). Catalysed by chitinase: CWM47_16155, CWM47_18880.
N-Acetyl-D-glucosamine <=> N-Acetyl-D-mannosamine (R01207, EC 5.1.3.8). Catalysed by N-acylglucosamine 2-epimerase: CWM47_27655.
N-Acetyl-D-glucosamine 6-phosphate => D-Glucosamine 6-phosphate. N-Acetyl-D-glucosamine 6-phosphate + H2O <=> D-Glucosamine 6-phosphate + Acetate (R02059, EC 3.5.1.25). Catalysed by N-acetylglucosamine-6-phosphate deacetylase: nagA (CWM47_13525), nagA (CWM47_25685).
Chitin => Chitobiose. Chitin + H2O <=> Chitobiose + Chitin (R02334, EC 3.2.1.14). Catalysed by chitinase: CWM47_16155, CWM47_18880.
Chitobiose => N-Acetyl-D-glucosamine. Chitobiose + H2O <=> 2 N-Acetyl-D-glucosamine (R00022, EC 3.2.1.52). Catalysed by beta-N-acetylhexosaminidase: CWM47_14750, CWM47_28760; hexosaminidase: CWM47_05375, CWM47_06920, CWM47_14410, CWM47_22130.
N-Acetylmuramic acid 6-phosphate <=> N-Acetyl-D-glucosamine 6-phosphate. (R)-Lactate + N-Acetyl-D-glucosamine 6-phosphate <=> N-Acetylmuramic acid 6-phosphate + H2O (R08555, EC 4.2.1.126). Catalysed by N-acetylmuramic acid 6-phosphate etherase: murQ (CWM47_27660).
alpha-D-Glucose 6-phosphate <=> beta-D-Fructose 6-phosphate (R02740, EC 5.3.1.9). Catalysed by glucose-6-phosphate isomerase: CWM47_09005.
alpha-D-Glucose 6-phosphate <=> D-Fructose 6-phosphate (R13199, EC 5.3.1.9). Catalysed by glucose-6-phosphate isomerase: CWM47_09005.
D-Glucose 1-phosphate => dTDP-glucose. dTTP + D-Glucose 1-phosphate <=> Diphosphate + dTDP-glucose (R02328, EC 2.7.7.24). Catalysed by glucose-1-phosphate thymidylyltransferase: rfbA (CWM47_16025).
1,4-beta-D-Xylan => D-Xylose. D-Xylose + 1,4-beta-D-Xylan <=> 1,4-beta-D-Xylan + H2O (R01433, EC 3.2.1.37). Catalysed by xylan 1,4-beta-xylosidase: CWM47_04575, CWM47_17410, CWM47_18485, CWM47_22600, CWM47_32375.
UDP-L-arabinose <=> UDP-L-arabinofuranose (R09009, EC 5.4.99.9). Catalysed by UDP-galactopyranose mutase: glf.
GDP-mannose <=> GDP-L-galactose (R00889, EC 5.1.3.18). Catalysed by GDP-D-mannose 3', 5'-epimerase: CWM47_12600.
GDP-mannose <=> GDP-L-gulose (R07672, EC 5.1.3.18). Catalysed by GDP-D-mannose 3', 5'-epimerase: CWM47_12600.
D-Fructose => D-Fructose 6-phosphate. ATP + D-Fructose <=> ADP + D-Fructose 6-phosphate (R00760, EC 2.7.1.4). Catalysed by fructokinase: CWM47_04020, CWM47_06640.

Name of this pathway: Amino sugar and nucleotide sugar metabolism - Spirosoma pollinicola
KEGG pathway spir00520
Class: Metabolism > Glycan biosynthesis and metabolism

Modules complete in this genome
UDP-Glc biosynthesis, Glc => UDP-Glc (M00549)
UDP-GlcA/GalA biosynthesis, UDP-Glc => UDP-GlcA => UDP-GalA (M00999)
UDP-Galf biosynthesis, UDP-Glc => UDP-Galf (M01004)
GDP-Man biosynthesis, Fru-6P => GDP-Man (M01000)
